L-isoleucine biosynthesis in Planomicrobium soli

Class: Amino-acid biosynthesis. Proteins placed by automatic annotation (unreviewed entries).

Sub-pathway: 2-oxobutanoate from L-threonine
Step 1 of 1: threonine ammonia-lyase (EC 4.3.1.19). Genes: ilvA (B0H99_104169, A0A2P8H3C7)
  L-threonine = 2-oxobutanoate + NH4(+) [RHEA:22108]

Sub-pathway: L-isoleucine from 2-oxobutanoate
Step 1 of 4: acetolactate synthase (EC 2.2.1.6). Genes: B0H99_11446 (A0A2P8G6M5), B0H99_11447 (A0A2P8G6Q0)
  2 pyruvate + H(+) = (2S)-2-acetolactate + CO2 [RHEA:25249]
Step 2 of 4: ketol-acid reductoisomerase (NADP(+)) (EC 1.1.1.86); ketol-acid reductoisomerase [NAD(P)(+)] (EC 1.1.1.383). Genes: ilvC (B0H99_11445, A0A2P8G6P7)
  (2R)-2,3-dihydroxy-3-methylbutanoate + NADP(+) = (2S)-2-acetolactate + NADPH + H(+) [RHEA:22068]
  (2R,3R)-2,3-dihydroxy-3-methylpentanoate + NADP(+) = (S)-2-ethyl-2-hydroxy-3-oxobutanoate + NADPH + H(+) [RHEA:13493]
Step 3 of 4: dihydroxy-acid dehydratase (EC 4.2.1.9). Genes: ilvD (B0H99_10211, A0A2P8H556)
  (2R)-2,3-dihydroxy-3-methylbutanoate = 3-methyl-2-oxobutanoate + H2O [RHEA:24809]
  (2R,3R)-2,3-dihydroxy-3-methylpentanoate = (S)-3-methyl-2-oxopentanoate + H2O [RHEA:27694]
Step 4 of 4: branched-chain-amino-acid transaminase (EC 2.6.1.42). Genes: B0H99_106119 (A0A2P8H1L4)
  L-leucine + 2-oxoglutarate = 4-methyl-2-oxopentanoate + L-glutamate [RHEA:18321]
  L-isoleucine + 2-oxoglutarate = (S)-3-methyl-2-oxopentanoate + L-glutamate [RHEA:24801]
  L-valine + 2-oxoglutarate = 3-methyl-2-oxobutanoate + L-glutamate [RHEA:24813]
Step 4 of 4: branched-chain-amino-acid transaminase (EC 2.6.1.42). Genes: ilvE (B0H99_11449, A0A2P8G6Q7)
  L-valine + 2-oxoglutarate = 3-methyl-2-oxobutanoate + L-glutamate [RHEA:24813]
  L-isoleucine + 2-oxoglutarate = (S)-3-methyl-2-oxopentanoate + L-glutamate [RHEA:24801]
  L-leucine + 2-oxoglutarate = 4-methyl-2-oxopentanoate + L-glutamate [RHEA:18321]
